# Fatty acid degradation - Nocardia wallacei
KEGG pathway nwl00071
Organism: Nocardia wallacei (Prokaryotes > Bacteria > Actinomycetota > Nocardia)
Derived from the reference map by orthology, which does not show that the pathway is active here.
Class: Metabolism > Lipid metabolism

## beta-Oxidation (module M00087, complete in this genome)
Step 1: Palmitoyl-CoA => trans-Hexadec-2-enoyl-CoA. Palmitoyl-CoA + FAD <=> trans-Hexadec-2-enoyl-CoA + FADH2 (R01279, EC 1.3.3.6, 1.3.8.7, 1.3.8.8). Catalysed by acyl-CoA oxidase: NWFMUON74_42470; acyl-CoA dehydrogenase: NWFMUON74_04500, NWFMUON74_15630, NWFMUON74_28090, NWFMUON74_28140, acd_1 (NWFMUON74_35400), NWFMUON74_37710, NWFMUON74_42240, NWFMUON74_43970, NWFMUON74_51040, fadE13 (NWFMUON74_67450); long-chain-acyl-CoA dehydrogenase: NWFMUON74_23450, acd_2 (NWFMUON74_42760).
Step 2: trans-Hexadec-2-enoyl-CoA <=> (S)-3-Hydroxyhexadecanoyl-CoA. (S)-3-Hydroxyhexadecanoyl-CoA <=> trans-Hexadec-2-enoyl-CoA + H2O (R04738, EC 4.2.1.17). Catalysed by enoyl-CoA hydratase: NWFMUON74_19320, NWFMUON74_25360, NWFMUON74_60010; 3-hydroxyacyl-CoA dehydrogenase / enoyl-CoA hydratase / 3-hydroxybutyryl-CoA epimerase: NWFMUON74_02710.
Step 3: (S)-3-Hydroxyhexadecanoyl-CoA <=> 3-Oxopalmitoyl-CoA. (S)-3-Hydroxyhexadecanoyl-CoA + NAD+ <=> 3-Oxopalmitoyl-CoA + NADH + H+ (R04737, EC 1.1.1.35). Catalysed by 3-hydroxyacyl-CoA dehydrogenase / enoyl-CoA hydratase / 3-hydroxybutyryl-CoA epimerase: NWFMUON74_02710.
Step 4: 3-Oxopalmitoyl-CoA <=> Tetradecanoyl-CoA + Acetyl-CoA. Tetradecanoyl-CoA + Acetyl-CoA <=> CoA + 3-Oxopalmitoyl-CoA (R03991, EC 2.3.1.16). Catalysed by acetyl-CoA acyltransferase: atoB (NWFMUON74_27940), NWFMUON74_70760, fadA6 (NWFMUON74_05120), NWFMUON74_05260, NWFMUON74_13600, NWFMUON74_28130, NWFMUON74_50860, fadA (NWFMUON74_58400), NWFMUON74_62440, NWFMUON74_70080.
Step 5: Tetradecanoyl-CoA => trans-Tetradec-2-enoyl-CoA. Tetradecanoyl-CoA + FAD <=> trans-Tetradec-2-enoyl-CoA + FADH2 (R03990, EC 1.3.3.6, 1.3.8.7, 1.3.8.8). Catalysed by acyl-CoA oxidase: NWFMUON74_42470; acyl-CoA dehydrogenase: NWFMUON74_04500, NWFMUON74_15630, NWFMUON74_28090, NWFMUON74_28140, acd_1, NWFMUON74_37710, NWFMUON74_42240, NWFMUON74_43970, NWFMUON74_51040, fadE13; long-chain-acyl-CoA dehydrogenase: NWFMUON74_23450, acd_2.
Step 6: trans-Tetradec-2-enoyl-CoA <=> (S)-3-Hydroxytetradecanoyl-CoA. (S)-3-Hydroxytetradecanoyl-CoA <=> trans-Tetradec-2-enoyl-CoA + H2O (R04740, EC 4.2.1.17). Catalysed by enoyl-CoA hydratase: NWFMUON74_19320, NWFMUON74_25360, NWFMUON74_60010; 3-hydroxyacyl-CoA dehydrogenase / enoyl-CoA hydratase / 3-hydroxybutyryl-CoA epimerase: NWFMUON74_02710.
Step 7: (S)-3-Hydroxytetradecanoyl-CoA <=> 3-Oxotetradecanoyl-CoA. (S)-3-Hydroxytetradecanoyl-CoA + NAD+ <=> 3-Oxotetradecanoyl-CoA + NADH (R04739, EC 1.1.1.35). Catalysed by 3-hydroxyacyl-CoA dehydrogenase / enoyl-CoA hydratase / 3-hydroxybutyryl-CoA epimerase: NWFMUON74_02710.
Step 8: 3-Oxotetradecanoyl-CoA <=> Lauroyl-CoA + Acetyl-CoA. Lauroyl-CoA + Acetyl-CoA <=> CoA + 3-Oxotetradecanoyl-CoA (R03858, EC 2.3.1.16). Catalysed by acetyl-CoA acyltransferase: atoB, NWFMUON74_70760, fadA6, NWFMUON74_05260, NWFMUON74_13600, NWFMUON74_28130, NWFMUON74_50860, fadA, NWFMUON74_62440, NWFMUON74_70080.
Step 9: Lauroyl-CoA => 2-trans-Dodecenoyl-CoA. Lauroyl-CoA + FAD <=> 2-trans-Dodecenoyl-CoA + FADH2 (R03857, EC 1.3.3.6, 1.3.8.7, 1.3.8.8). Catalysed by acyl-CoA oxidase: NWFMUON74_42470; acyl-CoA dehydrogenase: NWFMUON74_04500, NWFMUON74_15630, NWFMUON74_28090, NWFMUON74_28140, acd_1, NWFMUON74_37710, NWFMUON74_42240, NWFMUON74_43970, NWFMUON74_51040, fadE13; long-chain-acyl-CoA dehydrogenase: NWFMUON74_23450, acd_2.
Step 10: 2-trans-Dodecenoyl-CoA <=> (S)-3-Hydroxydodecanoyl-CoA. (S)-3-Hydroxydodecanoyl-CoA <=> 2-trans-Dodecenoyl-CoA + H2O (R04170, EC 4.2.1.17). Catalysed by enoyl-CoA hydratase: NWFMUON74_19320, NWFMUON74_25360, NWFMUON74_60010; 3-hydroxyacyl-CoA dehydrogenase / enoyl-CoA hydratase / 3-hydroxybutyryl-CoA epimerase: NWFMUON74_02710.
Step 11: (S)-3-Hydroxydodecanoyl-CoA <=> 3-Oxododecanoyl-CoA. (S)-3-Hydroxydodecanoyl-CoA + NAD+ <=> 3-Oxododecanoyl-CoA + NADH + H+ (R04741, EC 1.1.1.35). Catalysed by 3-hydroxyacyl-CoA dehydrogenase / enoyl-CoA hydratase / 3-hydroxybutyryl-CoA epimerase: NWFMUON74_02710.
Step 12: 3-Oxododecanoyl-CoA <=> Decanoyl-CoA + Acetyl-CoA. Decanoyl-CoA + Acetyl-CoA <=> CoA + 3-Oxododecanoyl-CoA (R04742, EC 2.3.1.16). Catalysed by acetyl-CoA acyltransferase: atoB, NWFMUON74_70760, fadA6, NWFMUON74_05260, NWFMUON74_13600, NWFMUON74_28130, NWFMUON74_50860, fadA, NWFMUON74_62440, NWFMUON74_70080.
Step 13: Decanoyl-CoA => trans-Dec-2-enoyl-CoA. Decanoyl-CoA + FAD <=> trans-Dec-2-enoyl-CoA + FADH2 (R04754, EC 1.3.3.6, 1.3.8.7, 1.3.8.8). Catalysed by acyl-CoA oxidase: NWFMUON74_42470; acyl-CoA dehydrogenase: NWFMUON74_04500, NWFMUON74_15630, NWFMUON74_28090, NWFMUON74_28140, acd_1, NWFMUON74_37710, NWFMUON74_42240, NWFMUON74_43970, NWFMUON74_51040, fadE13; long-chain-acyl-CoA dehydrogenase: NWFMUON74_23450, acd_2.
Step 14: trans-Dec-2-enoyl-CoA <=> (S)-Hydroxydecanoyl-CoA. (S)-Hydroxydecanoyl-CoA <=> trans-Dec-2-enoyl-CoA + H2O (R04744, EC 4.2.1.17). Catalysed by enoyl-CoA hydratase: NWFMUON74_19320, NWFMUON74_25360, NWFMUON74_60010; 3-hydroxyacyl-CoA dehydrogenase / enoyl-CoA hydratase / 3-hydroxybutyryl-CoA epimerase: NWFMUON74_02710.
Step 15: (S)-Hydroxydecanoyl-CoA <=> 3-Oxodecanoyl-CoA. Reaction R04743. No gene is listed for this step.
Step 16: 3-Oxodecanoyl-CoA <=> Octanoyl-CoA + Acetyl-CoA. Octanoyl-CoA + Acetyl-CoA <=> CoA + 3-Oxodecanoyl-CoA (R03778, EC 2.3.1.16). Catalysed by acetyl-CoA acyltransferase: atoB, NWFMUON74_70760, fadA6, NWFMUON74_05260, NWFMUON74_13600, NWFMUON74_28130, NWFMUON74_50860, fadA, NWFMUON74_62440, NWFMUON74_70080.
Step 17: Octanoyl-CoA => trans-Oct-2-enoyl-CoA. Octanoyl-CoA + FAD <=> trans-Oct-2-enoyl-CoA + FADH2 (R03777, EC 1.3.3.6, 1.3.8.7, 1.3.8.8). Catalysed by acyl-CoA oxidase: NWFMUON74_42470; acyl-CoA dehydrogenase: NWFMUON74_04500, NWFMUON74_15630, NWFMUON74_28090, NWFMUON74_28140, acd_1, NWFMUON74_37710, NWFMUON74_42240, NWFMUON74_43970, NWFMUON74_51040, fadE13; long-chain-acyl-CoA dehydrogenase: NWFMUON74_23450, acd_2.
Step 18: trans-Oct-2-enoyl-CoA <=> (S)-3-Hydroxyoctanoyl-CoA. (S)-3-Hydroxyoctanoyl-CoA <=> trans-Oct-2-enoyl-CoA + H2O (R04746, EC 4.2.1.17). Catalysed by enoyl-CoA hydratase: NWFMUON74_19320, NWFMUON74_25360, NWFMUON74_60010; 3-hydroxyacyl-CoA dehydrogenase / enoyl-CoA hydratase / 3-hydroxybutyryl-CoA epimerase: NWFMUON74_02710.
Step 19: (S)-3-Hydroxyoctanoyl-CoA <=> 3-Oxooctanoyl-CoA. (S)-3-Hydroxyoctanoyl-CoA + NAD+ <=> 3-Oxooctanoyl-CoA + NADH + H+ (R04745, EC 1.1.1.35). Catalysed by 3-hydroxyacyl-CoA dehydrogenase / enoyl-CoA hydratase / 3-hydroxybutyryl-CoA epimerase: NWFMUON74_02710.
Step 20: 3-Oxooctanoyl-CoA <=> Hexanoyl-CoA + Acetyl-CoA. Hexanoyl-CoA + Acetyl-CoA <=> CoA + 3-Oxooctanoyl-CoA (R04747, EC 2.3.1.16). Catalysed by acetyl-CoA acyltransferase: atoB, NWFMUON74_70760, fadA6, NWFMUON74_05260, NWFMUON74_13600, NWFMUON74_28130, NWFMUON74_50860, fadA, NWFMUON74_62440, NWFMUON74_70080.
Step 21: Hexanoyl-CoA => trans-Hex-2-enoyl-CoA. Hexanoyl-CoA + FAD <=> trans-Hex-2-enoyl-CoA + FADH2 (R04751, EC 1.3.3.6, 1.3.8.1, 1.3.8.7, 1.3.8.8). Catalysed by acyl-CoA oxidase: NWFMUON74_42470; butyryl-CoA dehydrogenase: yngJ (NWFMUON74_37200); acyl-CoA dehydrogenase: NWFMUON74_04500, NWFMUON74_15630, NWFMUON74_28090, NWFMUON74_28140, acd_1, NWFMUON74_37710, NWFMUON74_42240, NWFMUON74_43970, NWFMUON74_51040, fadE13; long-chain-acyl-CoA dehydrogenase: NWFMUON74_23450, acd_2.
Step 22: trans-Hex-2-enoyl-CoA <=> (S)-Hydroxyhexanoyl-CoA. (S)-Hydroxyhexanoyl-CoA <=> trans-Hex-2-enoyl-CoA + H2O (R04749, EC 4.2.1.17). Catalysed by enoyl-CoA hydratase: NWFMUON74_19320, NWFMUON74_25360, NWFMUON74_60010; 3-hydroxyacyl-CoA dehydrogenase / enoyl-CoA hydratase / 3-hydroxybutyryl-CoA epimerase: NWFMUON74_02710.
Step 23: (S)-Hydroxyhexanoyl-CoA <=> 3-Oxohexanoyl-CoA. (S)-Hydroxyhexanoyl-CoA + NAD+ <=> 3-Oxohexanoyl-CoA + NADH + H+ (R04748, EC 1.1.1.35). Catalysed by 3-hydroxyacyl-CoA dehydrogenase / enoyl-CoA hydratase / 3-hydroxybutyryl-CoA epimerase: NWFMUON74_02710.
Step 24: 3-Oxohexanoyl-CoA <=> Butanoyl-CoA + Acetyl-CoA. Acetyl-CoA + Butanoyl-CoA <=> CoA + 3-Oxohexanoyl-CoA (R01177, EC 2.3.1.16, 2.3.1.9). Catalysed by acetyl-CoA C-acetyltransferase: NWFMUON74_02700, ltp3 (NWFMUON74_05300), NWFMUON74_10980, atoB, NWFMUON74_28680, NWFMUON74_33080, NWFMUON74_50880, NWFMUON74_57870, NWFMUON74_59450, fadA2 (NWFMUON74_69180), NWFMUON74_70760, fadA6, NWFMUON74_05260; acetyl-CoA acyltransferase: atoB, NWFMUON74_70760, fadA6, NWFMUON74_05260, NWFMUON74_13600, NWFMUON74_28130, NWFMUON74_50860, fadA, NWFMUON74_62440, NWFMUON74_70080.
Step 25: Butanoyl-CoA => Crotonoyl-CoA. Butanoyl-CoA + FAD <=> FADH2 + Crotonoyl-CoA (R01175, EC 1.3.3.6, 1.3.8.1, 1.3.8.7). Catalysed by acyl-CoA oxidase: NWFMUON74_42470; butyryl-CoA dehydrogenase: yngJ; acyl-CoA dehydrogenase: NWFMUON74_04500, NWFMUON74_15630, NWFMUON74_28090, NWFMUON74_28140, acd_1, NWFMUON74_37710, NWFMUON74_42240, NWFMUON74_43970, NWFMUON74_51040, fadE13.
Step 26: Crotonoyl-CoA <=> (S)-3-Hydroxybutanoyl-CoA. (S)-3-Hydroxybutanoyl-CoA <=> Crotonoyl-CoA + H2O (R03026, EC 4.2.1.17). Catalysed by enoyl-CoA hydratase: NWFMUON74_19320, NWFMUON74_25360, NWFMUON74_60010; 3-hydroxyacyl-CoA dehydrogenase / enoyl-CoA hydratase / 3-hydroxybutyryl-CoA epimerase: NWFMUON74_02710.
Step 27: (S)-3-Hydroxybutanoyl-CoA <=> Acetoacetyl-CoA. (S)-3-Hydroxybutanoyl-CoA + NAD+ <=> Acetoacetyl-CoA + NADH + H+ (R01975, EC 1.1.1.35). Catalysed by 3-hydroxyacyl-CoA dehydrogenase / enoyl-CoA hydratase / 3-hydroxybutyryl-CoA epimerase: NWFMUON74_02710.
Step 28: Acetoacetyl-CoA <=> Acetyl-CoA. 2 Acetyl-CoA <=> CoA + Acetoacetyl-CoA (R00238, EC 2.3.1.16, 2.3.1.9). Catalysed by acetyl-CoA C-acetyltransferase: NWFMUON74_02700, ltp3, NWFMUON74_10980, atoB, NWFMUON74_28680, NWFMUON74_33080, NWFMUON74_50880, NWFMUON74_57870, NWFMUON74_59450, fadA2, NWFMUON74_70760, fadA6, NWFMUON74_05260; acetyl-CoA acyltransferase: atoB, NWFMUON74_70760, fadA6, NWFMUON74_05260, NWFMUON74_13600, NWFMUON74_28130, NWFMUON74_50860, fadA, NWFMUON74_62440, NWFMUON74_70080.

## Further reactions
* Hexadecanoic acid <=> Palmitoyl-CoA. ATP + Hexadecanoic acid + CoA <=> AMP + Palmitoyl-CoA + Diphosphate (R01280, EC 6.2.1.3). Catalysed by long-chain-fatty-acid---CoA ligase: NWFMUON74_05340, NWFMUON74_12700, NWFMUON74_26850, NWFMUON74_28480, NWFMUON74_37000.
* (S)-3-Hydroxybutanoyl-CoA <=> (R)-3-Hydroxybutanoyl-CoA (R03276, EC 5.1.2.3). Catalysed by 3-hydroxyacyl-CoA dehydrogenase / enoyl-CoA hydratase / 3-hydroxybutyryl-CoA epimerase: NWFMUON74_02710.
* Glutaryl-CoA => Crotonoyl-CoA. Glutaryl-CoA + FAD <=> FADH2 + Crotonoyl-CoA + CO2 (R02487, EC 1.3.8.6). Catalysed by glutaryl-CoA dehydrogenase: NWFMUON74_11060.
* Primary alcohol <=> Aldehyde. Primary alcohol + NAD+ <=> Aldehyde + NADH + H+ (R00623, EC 1.1.1.1). Catalysed by alcohol dehydrogenase, propanol-preferring: NWFMUON74_33920, NWFMUON74_42640.
* Aldehyde <=> Fatty acid. Aldehyde + NAD+ + H2O <=> Fatty acid + NADH + H+ (R00631, EC 1.2.1.3). Catalysed by aldehyde dehydrogenase (NAD+): NWFMUON74_28300, NWFMUON74_28650, NWFMUON74_28820, NWFMUON74_38580.
* Fatty acid => omega-Hydroxy fatty acid. Fatty acid + Oxygen + 2 Reduced rubredoxin + 2 H+ <=> omega-Hydroxy fatty acid + 2 Oxidized rubredoxin + H2O (R01347, EC 1.14.15.3). Catalysed by alkane 1-monooxygenase: NWFMUON74_13520.
* Oxidized rubredoxin => Reduced rubredoxin. 2 Reduced rubredoxin + NAD+ + H+ <=> 2 Oxidized rubredoxin + NADH (R02000, EC 1.18.1.3). Catalysed by 3-phenylpropionate/trans-cinnamate dioxygenase ferredoxin reductase component: NWFMUON74_16350, NWFMUON74_38840, NWFMUON74_55110.
* Reduced rubredoxin + Alkane => Primary alcohol + Oxidized rubredoxin. Alkane + 2 Reduced rubredoxin + Oxygen + 2 H+ <=> 2 Oxidized rubredoxin + Primary alcohol + H2O (R02281, EC 1.14.15.3). Catalysed by alkane 1-monooxygenase: NWFMUON74_13520.

## Modules complete in this genome
* beta-Oxidation, acyl-CoA synthesis (M00086)
* beta-Oxidation (M00087)
